Organism: Homo sapiens

Components:
HSPB6 (Heat shock protein beta-6, UniProt O14558)
MAP1B (Microtubule-associated protein 1B, UniProt P46821)
MAP1A (Microtubule-associated protein 1A, UniProt P78559)
CAPN10 (Calpain-10, UniProt Q9HC96)

hu.MAP: huMAP3_10774.1
Evidence: machine learning method evidence used in automatic assertion (ECO:0008004)

Complex: Predicted complex CAPN10-HSPB6-MAP1A-MAP1B
Complex Portal accession: CPX-13347